Disease: nonprogressive cerebellar ataxia with mental retardation
Species: Mus musculus
Database: Rat Genome Database disease ontology annotations
Description: An autosomal dominant cerebellar ataxia that is characterized by early onset of nonprogressive cerebellar ataxia, developmental delay, intellectual impairment and cerebellar atrophy, and has material basis in autosomal dominant inheritance of mutation in the CAMTA1 gene.
Identifier: DOID:0050998
Synonyms: CAMTA1-related condition; CAMTA1-RELATED DISORDERS; CANPMR; CECBA; CEREBELLAR DYSFUNCTION WITH VARIABLE COGNITIVE AND BEHAVIORAL ABNORMALITIES; NONPROGRESSIVE CEREBELLAR ATAXIA WITH INTELLECTUAL DISABILITY
Parent terms: is a intellectual disability; is a autosomal dominant cerebellar ataxia
Evidence codes: ISO sequence orthology

Genes annotated directly (6):
- Prdm16 (PR domain containing 16): ISO from ClinVar PMID:25741868
- Camta2 (calmodulin binding transcription activator 2): ISO from ClinVar PMID:25741868
- Smyd3 (SET and MYND domain containing 3): ISO from ClinVar PMID:25741868
- Nid1 (nidogen 1): ISO from ClinVar PMID:25741868
- Slc9a1 (solute carrier family 9 (sodium/hydrogen exchanger), member 1): ISO from ClinVar PMID:25741868
- Camta1 (calmodulin binding transcription activator 1): ISO from OMIM; ISO from ClinVar PMID:22693284
